Protein processing in endoplasmic reticulum - Achromobacter mucicolens
KEGG pathway amui04141
Organism: Achromobacter mucicolens (Prokaryotes > Bacteria > Betaproteobacteria > Achromobacter)
The steps and any description are KEGG's general ones. This genome's genes are matched to them by orthology.
Only part of this genome's gene assignments is listed here.
Class: Genetic Information Processing > Folding, sorting and degradation

## Genes
  htpG (PE062_20785): molecular chaperone HtpG [K04079]
